Regulon: 473685 targets
Species: Arabidopsis lyrata
Database: PlantRegMap
Method: promoter scan with the factor's binding motif, no further support

Genes with the motif in their promoter (371):
322596, 357101, 470504, 941505, 482182, 935186, 949118, 336756, 928413, 355832, 934672, 476226, 495356, 472130, 940600, 480586, 900563, 487896, 486784, 471749, 494342, 481078, 485786, 479868, 471574,
480636, 948513, 898746, 343893, 476155, 932330, 925331, 484026, 471669, 488799, 950101, 475376, 475237, 481966, 472924, 481870, 888198, 494760, 925324, 910083, 483552, 918702, 491213, 491884, 894965,
482608, 483128, 495790, 479647, 926580, 903317, 355779, 925128, 497437, 472118, 485561, 943979, 911263, 473664, 487940, 943726, 946413, 887445, 937630, 474121, 491951, 942505, 943349, 477038, 932388,
492815, 472929, 916168, 912172, 481882, 477053, 471709, 342687, 481168, 476819, 474025, 906238, 489047, 481867, 903921, 931062, 347712, 333169, 930449, 478227, 488888, 932800, 354992, 493781, 479007,
908764, 492153, 947396, 477279, 475836, 916931, 470386, 484128, 483376, 487613, 481603, 321420, 493100, 475064, 473639, 478229, 931193, 487077, 495916, 494340, 921000, 497529, 929096, 888924, 918918,
914792, 471769, 495599, 890803, 473366, 898576, 941623, 905519, 927505, 920640, 936415, 478296, 477651, 950402, 951539, 925966, 907919, 318430, 890114, 353562, 478590, 896233, 474806, 486060, 949644,
480858, 485279, 471470, 888142, 476070, 936065, 473571, 349542, 480077, 323436, 327582, 950832, 353011, 947496, 472063, 486463, 936063, 336550, 936777, 887758, 922745, 477033, 939386, 332107, 927106,
912808, 477251, 922245, 932703, 496451, 496497, 930549, 476988, 497463, 952450, 340891, 470633, 485876, 492139, 312224, 923433, 359121, 471542, 490517, 496694, 477396, 915851, 491124, 952614, 940531,
898568, 891274, 936873, 941545, 318977, 342068, 488158, 320708, 334708, 916295, 945414, 473911, 329112, 495908, 943267, 479003, 934539, 337343, 930374, 917545, 324725, 942151, 927178, 471157, 359344,
488814, 945353, 492327, 480637, 926606, 473197, 930827, 915341, 924797, 952385, 484562, 358858, 933304, 930696, 487641, 909160, 887437, 890243, 896727, 339541, 891681, 921631, 481627, 480003, 942732,
478591, 920338, 914795, 490205, 919314, 314206, 944827, 935287, 480601, 331651, 483394, 936293, 894583, 947578, 477051, 329610, 905521, 473593, 476108, 929544, 482168, 933117, 352092, 490743, 923379,
342831, 497239, 921868, 471429, 481346, 900724, 493294, 477729, 894873, 349113, 482083, 923914, 935757, 935473, 895283, 320571, 495856, 939759, 477531, 949557, 933265, 493634, 944668, 936577, 474819,
492259, 324657, 315184, 925023, 471467, 346013, 496103, 485660, 477244, 327202, 903316, 938076, 487284, 333513, 891380, 352812, 311240, 486074, 921217, 479648, 936257, 494592, 476224, 478973, 895890,
345468, 484900, 482166, 488326, 948026, 893696, 484897, 486783, 473822, 486833, 903592, 936067, 905526, 487837, 477952, 496228, 495754, 490711, 929227, 483950, 494258, 905516, 479750, 479347, 944690,
939308, 923061, 918141, 477490, 487625, 952212, 475080, 471087, 939693, 491906, 490753, 477306, 479531, 943817, 941503, 496088, 495841, 925994, 922420, 937918, 471079
